Polyketide sugar unit biosynthesis - Serratia nevei
KEGG pathway snev00523
Organism: Serratia nevei (Prokaryotes > Bacteria > Enterobacteria > Serratia)
Derived from the reference map by orthology, which does not show that the pathway is active here.
Class: Metabolism > Metabolism of terpenoids and polyketides

dTDP-L-Rha biosynthesis, Glc-1P => dTDP-L-Rha (module M00793, complete in this genome):
Step 1: D-Glucose 1-phosphate => dTDP-glucose. dTTP + D-Glucose 1-phosphate <=> Diphosphate + dTDP-glucose (R02328, EC 2.7.7.24). Catalysed by glucose-1-phosphate thymidylyltransferase: rfbA (OI978_05770), rfbA (OI978_25800).
Step 2: dTDP-glucose => dTDP-4-oxo-6-deoxy-D-glucose. dTDP-glucose <=> dTDP-4-oxo-6-deoxy-D-glucose + H2O (R06513, EC 4.2.1.46). Catalysed by dTDP-glucose 4,6-dehydratase: rffG (OI978_05775), rffG (OI978_25805).
Step 3: dTDP-4-oxo-6-deoxy-D-glucose <=> dTDP-4-dehydro-beta-L-rhamnose (R06514, EC 5.1.3.13). Catalysed by dTDP-4-dehydrorhamnose 3,5-epimerase: rfbC (OI978_25795).
Step 4: dTDP-4-dehydro-beta-L-rhamnose => dTDP-L-rhamnose. dTDP-L-rhamnose + NADP+ <=> dTDP-4-dehydro-beta-L-rhamnose + NADPH + H+ (R02777, EC 1.1.1.133). Catalysed by dTDP-4-dehydrorhamnose reductase: rfbD (OI978_25790).

Modules complete in this genome:
- dTDP-L-Rha biosynthesis, Glc-1P => dTDP-L-Rha (M00793)
